Organism: Rhodothermaceae bacterium RA, genome GCA_001518995.2 (Other_Bacteria); 30 of 67 orthologous groups of one pathway present.

- DusA, tRNA-dihydrouridine synthase (COG0042; EC 1.3.1.91): AWN76_005750 (ARA92716.1, 361 aa)
- MiaA, tRNA A37 N6-isopentenylltransferase MiaA (COG0324; EC 2.5.1.75): AWN76_003405 (ARA92312.1, 299 aa)
- MiaB, tRNA A37 methylthiotransferase MiaB (COG0621; EC 2.8.4.3): AWN76_000405 (ARA91777.1, 440 aa), AWN76_015140 (ARA94354.1, 481 aa)
- TsaB, tRNA A37 threonylcarbamoyladenosine modification protein TsaB (COG1214): AWN76_005085 (ARA92600.1, 243 aa)
- TsaC, tRNA A37 threonylcarbamoyladenosine synthetase subunit TsaC/SUA5/YrdC (COG0009; EC 2.7.7.87): AWN76_006630 (ARA92869.1, 365 aa)
- TsaD, tRNA A37 threonylcarbamoyltransferase TsaD (COG0533; EC 2.3.1.234): AWN76_016500 (ARA94597.1, 337 aa)
- TsaE, tRNA A37 threonylcarbamoyladenosine biosynthesis protein TsaE (COG0802): AWN76_014175 (ARA94188.1, 160 aa)
- Bud32, tRNA A37 threonylcarbamoyltransferase component Bud32 (COG3642): AWN76_001070 (ARA91895.1, 617 aa)
- TrmB, tRNA G46 N7-methylase TrmB (COG0220; EC 2.1.1.33): AWN76_012960 (ARA93974.1, 312 aa), AWN76_013445 (ARA94057.1, 487 aa)
- MnmA, tRNA U34 2-thiouridine synthase MnmA/TrmU, contains the PP-loop ATPase domain (COG0482; EC 2.8.1.13): AWN76_005660 (ARA92698.1, 391 aa)
- MnmE, tRNA U34 5-carboxymethylaminomethyl modifying GTPase MnmE/TrmE (COG0486): AWN76_008990 (ARA95086.1, 594 aa), AWN76_012760 (ARA93942.1, 468 aa)
- MnmG, tRNA U34 5-carboxymethylaminomethyl modifying enzyme MnmG/GidA (COG0445): AWN76_012740 (ARA93938.1, 639 aa)
- PcnB, tRNA nucleotidyltransferase/poly(A) polymerase (COG0617; EC 2.7.7.72): AWN76_013180 (ARA94011.1, 539 aa)
- QueA, S-adenosylmethionine:tRNA-ribosyltransferase-isomerase (queuine synthetase) (COG0809; EC 2.4.99.17): AWN76_006005 (ARA92759.1, 350 aa)
- QueD, 6-pyruvoyl-tetrahydropterin synthase (COG0720; EC 4.1.2.50): AWN76_011360 (ARA93701.1, 137 aa), AWN76_013215 (ARA94017.1, 161 aa)
- QueE, 7-carboxy-7-deazaguanine synthase NrdG/QueE (COG0602; EC:4.3.99.3): AWN76_000965 (ARA91877.1, 213 aa)
- QueG, Epoxyqueuosine reductase QueG (queuosine biosynthesis) (COG1600; EC 1.17.99.6): AWN76_010505 (ARA93546.1, 322 aa)
- SelU, tRNA 2-selenouridine synthase SelU, contains rhodanese domain (COG2603; EC 2.5.1.-): AWN76_001220 (ARA91922.1, 357 aa)
- SpoU, tRNA G18 (ribose-2'-O)-methylase SpoU (COG0566; EC 2.1.1.34): AWN76_003265 (ARA92289.1, 190 aa), AWN76_004695 (ARA92538.1, 261 aa), AWN76_010680 (ARA95102.1, 240 aa), AWN76_016695 (ARA94630.1, 261 aa)
- TadA, tRNA(Arg) A34 adenosine deaminase TadA (COG0590; EC 3.5.4.33): AWN76_008745 (ARA93238.1, 156 aa), AWN76_009480 (ARA93361.1, 157 aa)
- RluF, tRNA(Tyr)-35 pseudouridylate synthase RluF (COG1187): AWN76_003370 (ARA92306.1, 279 aa), AWN76_009425 (ARA93356.1, 194 aa)
- Tgt, Queuine/archaeosine tRNA-ribosyltransferase (COG0343; EC 2.4.2.29): AWN76_007895 (ARA93090.1, 376 aa)
- TilS, tRNA(Ile)-lysidine synthase TilS/MesJ or tRNA-C32 2-thiocytidine synthase TtcA (COG0037; EC 6.3.4.19;EC 2.8.1.-): AWN76_005590 (ARA92689.1, 489 aa)
- Trm4, tRNA-C34 or C48 C5-methylase Trm4/Trm9 (COG0144; EC:2.1.1.229;EC 2.1.1.-): AWN76_007840 (ARA95069.1, 334 aa), AWN76_017325 (ARA94742.1, 441 aa)
- TrmA, tRNA/tmRNA/rRNA uracil-C5-methylase, TrmA/RlmC/RlmD family (COG2265; EC 2.1.1.35;EC 2.1.1.189;EC 2.1.1.190): AWN76_016355 (ARA94573.1, 477 aa)
- CmoM, tRNA-U34 5-carboxymethoxyuridine methylase CmoM (COG2227; EC:2.1.1.-): AWN76_004760 (ARA95019.1, 235 aa), AWN76_007910 (ARA93093.1, 246 aa), AWN76_011615 (ARA93746.1, 271 aa), AWN76_016145 (ARA94538.1, 311 aa), AWN76_016650 (ARA95182.1, 214 aa)
- TapT, tRNA-U47 aminocarboxypropyltransferase TapT (COG1187; EC:2.5.1.25): AWN76_003370 (ARA92306.1, 279 aa), AWN76_009425 (ARA93356.1, 194 aa)
- TrmR, tRNA 5-hydroxyU34 O-methylase TrmR/YrrM (COG4122; EC 2.1.1.-): AWN76_012630 (ARA93919.1, 279 aa), AWN76_012950 (ARA93972.1, 220 aa)
- TruA, tRNA-U38,U39,U40 pseudouridine synthase TruA (COG0101; EC 5.4.99.12): AWN76_009460 (ARA93358.1, 256 aa)
- TruB, tRNA-U55 pseudouridine synthase TruB (COG0130; EC 5.4.99.25): AWN76_003330 (ARA95002.1, 241 aa)
Not found in this genome: MiaE (COG4445), TcdA (COG1179), Pcc1 (COG2892), Trm11 (COG1041), TrmD (COG0336), MnmC (COG4121), QueC (COG0603), QueFC (COG0780), CCA1 (COG1746), Cgi121 (COG1617), Gcd14 (COG2519), Pus10 (COG1258), SEN2 (COG1676), Tan1 (COG1818), Thg1 (COG4021), TiaS (COG1571), TmcA (COG1444), TmcAL (COG1323), Trl1 (COG5324), Trm5 (COG2520), Trm7 (COG0293), TrmFO (COG1206), TrmJ (COG0565), Dcm (COG0270), CmoB (COG0500), TrmK (COG2384), TrmL (COG0219), TrmN6 (COG4123), TrmO (COG1720), TrmY (COG1901), Trm1 (COG1867), Trm10 (COG2419), Trm14 (COG0116), TruD (COG0585), Tyw1 (COG0731), Tyw3 (COG1590),  (COG2117)

Pathway or system: tRNA modification.
